A KEGG organism pathway
Organism: Neoundibacterium parvum (Prokaryotes > Bacteria > Betaproteobacteria > Neoundibacterium)
Genes are placed on KEGG's reference pathway by orthology. The organism may not use every step.

Reaction sequence 1
1) L-Tyrosine <=> 3-(4-Hydroxyphenyl)pyruvate. L-Tyrosine + 2-Oxoglutarate <=> 3-(4-Hydroxyphenyl)pyruvate + L-Glutamate (R00734, EC 2.6.1.57, 2.6.1.9). Catalysed by histidinol-phosphate aminotransferase: EJN92_12175; aromatic-amino-acid transaminase: EJN92_01770, EJN92_16720.
2) 3-(4-Hydroxyphenyl)pyruvate => Homogentisate. 3-(4-Hydroxyphenyl)pyruvate + Oxygen <=> Homogentisate + CO2 (R02521, EC 1.13.11.27). Catalysed by 4-hydroxyphenylpyruvate dioxygenase: hppD (EJN92_05285).
3) Homogentisate => 4-Maleylacetoacetate. Homogentisate + Oxygen <=> 4-Maleylacetoacetate (R02519, EC 1.13.11.5). Catalysed by homogentisate 1,2-dioxygenase: EJN92_08135.
4) 4-Maleylacetoacetate <=> 4-Fumarylacetoacetate (R03181, EC 5.2.1.2). Catalysed by maleylacetoacetate isomerase: maiA (EJN92_15630).
5) 4-Fumarylacetoacetate => Acetoacetate + Fumarate. Acetoacetate + Fumarate <=> 4-Fumarylacetoacetate + H2O (R01364, EC 3.7.1.2). Catalysed by fumarylacetoacetase: fahA (EJN92_08130); fumarylacetoacetate (FAA) hydrolase: EJN92_00625.

Further reactions
  5-Carboxymethyl-2-hydroxymuconate <=> 5-Carboxy-2-oxohept-3-enedioate (R04379, EC 5.3.3.10). Catalysed by 5-carboxymethyl-2-hydroxymuconate isomerase: EJN92_01885, EJN92_08885.
  Succinate semialdehyde => Succinate. Succinate semialdehyde + NAD+ + H2O <=> Succinate + NADH + H+ (R00713, EC 1.2.1.16). Catalysed by succinate-semialdehyde dehydrogenase / glutarate-semialdehyde dehydrogenase: EJN92_19255.
  Succinate semialdehyde => Succinate. Succinate semialdehyde + NADP+ + H2O <=> Succinate + NADPH + H+ (R00714, EC 1.2.1.16, 1.2.1.79). Catalysed by succinate-semialdehyde dehydrogenase / glutarate-semialdehyde dehydrogenase: EJN92_19255.
  3,4-Dihydroxyphenylethyleneglycol <=> 3,4-Dihydroxymandelaldehyde. 3,4-Dihydroxyphenylethyleneglycol + NAD+ <=> 3,4-Dihydroxymandelaldehyde + NADH + H+ (R04880, EC 1.1.1.1). Catalysed by S-(hydroxymethyl)glutathione dehydrogenase / alcohol dehydrogenase: EJN92_06265.

This pathway is Tyrosine metabolism - Neoundibacterium parvum.
KEGG pathway upv00350
Class: Metabolism > Amino acid metabolism

Modules complete in this genome
  Tyrosine degradation, tyrosine => homogentisate (M00044)
